A KEGG organism pathway
Organism: Streptomyces griseofuscus (Prokaryotes > Bacteria > Actinomycetota > Streptomyces)
Genes are placed on KEGG's reference pathway by orthology. The organism may not use every step.

[Reaction sequence 1]
(1) Chorismate => 3-[(1-Carboxyvinyl)oxy]benzoate. Chorismate <=> 3-[(1-Carboxyvinyl)oxy]benzoate + H2O (R10666, EC 4.2.1.151). Catalysed by chorismate dehydratase: mqnA (HEP81_03371).
(2) 3-[(1-Carboxyvinyl)oxy]benzoate => 6-Amino-6-deoxyfutalosine. S-Adenosyl-L-methionine + 3-[(1-Carboxyvinyl)oxy]benzoate + H2O <=> 6-Amino-6-deoxyfutalosine + L-Methionine + HCO3- (R10667, EC 2.5.1.120). Catalysed by aminodeoxyfutalosine synthase: mqnE (HEP81_03391).
(3) 6-Amino-6-deoxyfutalosine => Futalosine. 6-Amino-6-deoxyfutalosine + H2O <=> Futalosine + Ammonia (R10695, EC 3.5.4.40). Catalysed by aminodeoxyfutalosine deaminase: HEP81_02386.
(4) Futalosine => Dehypoxanthine futalosine. Futalosine + H2O <=> Dehypoxanthine futalosine + Hypoxanthine (R08587, EC 3.2.2.26). Catalysed by futalosine hydrolase: HEP81_04274.
(5) Dehypoxanthine futalosine => Cyclic dehypoxanthine futalosine. Dehypoxanthine futalosine + S-Adenosyl-L-methionine <=> Cyclic dehypoxanthine futalosine + 5'-Deoxyadenosine + L-Methionine (R08588, EC 1.21.98.1). Catalysed by cyclic dehypoxanthinyl futalosine synthase: mqnC (HEP81_03367).
(6) Cyclic dehypoxanthine futalosine => 1,4-Dihydroxy-6-naphthoate. Cyclic dehypoxanthine futalosine <=> 1,4-Dihydroxy-6-naphthoate + Glycerone (R08589, EC 4.1.99.29). Catalysed by 5,8-dihydroxy-2-naphthoate synthase: HEP81_04273.

[Further reactions]
* 4-Hydroxybenzoate + all-trans-Polyprenyl diphosphate => 4-Hydroxy-3-polyprenylbenzoate. all-trans-Polyprenyl diphosphate + 4-Hydroxybenzoate <=> 4-Hydroxy-3-polyprenylbenzoate + Diphosphate (R05000, EC 2.5.1.39). Catalysed by 4-hydroxybenzoate polyprenyltransferase: HEP81_03394.
* 2-Methoxy-6-all-trans-polyprenyl-1,4-benzoquinol => 5-Methoxy-2-methyl-3-(all-trans-polyprenyl)benzene-1,4-diol. S-Adenosyl-L-methionine + 2-Methoxy-6-all-trans-polyprenyl-1,4-benzoquinol <=> S-Adenosyl-L-homocysteine + 5-Methoxy-2-methyl-3-(all-trans-polyprenyl)benzene-1,4-diol (R09737, EC 2.1.1.201). Catalysed by demethylmenaquinone methyltransferase / 2-methoxy-6-polyprenyl-1,4-benzoquinol methylase: HEP81_03365.
* Demethylmenaquinol => Menaquinol. Demethylmenaquinol + S-Adenosyl-L-methionine <=> Menaquinol + S-Adenosyl-L-homocysteine (R09736, EC 2.1.1.163). Catalysed by demethylmenaquinone methyltransferase / 2-methoxy-6-polyprenyl-1,4-benzoquinol methylase: HEP81_03365.
* 4-Hydroxy-3-polyprenylbenzoate => 2-Polyprenylphenol. 2-Polyprenylphenol + CO2 <=> 4-Hydroxy-3-polyprenylbenzoate (R04985, EC 4.1.1.98). Catalysed by 4-hydroxy-3-polyprenylbenzoate decarboxylase: HEP81_03395; flavin prenyltransferase: HEP81_00242, HEP81_03393.
* Phylloquinone => Phylloquinol. Phylloquinone + NADH + H+ <=> Phylloquinol + NAD+ (R03816, EC 1.6.5.2). Catalysed by NAD(P)H dehydrogenase (quinone): HEP81_01828; NAD(P)H dehydrogenase (quinone): HEP81_02453; NAD(P)H dehydrogenase (quinone): HEP81_00100, HEP81_03330, HEP81_07802.
* Menaquinone => Menaquinol. Menaquinone + H+ + NADH <=> Menaquinol + NAD+ (R02964, EC 1.6.5.2). Catalysed by NAD(P)H dehydrogenase (quinone): HEP81_01828; NAD(P)H dehydrogenase (quinone): HEP81_02453; NAD(P)H dehydrogenase (quinone): HEP81_00100, HEP81_03330, HEP81_07802.
* 3-(4-Hydroxyphenyl)pyruvate => Homogentisate. 3-(4-Hydroxyphenyl)pyruvate + Oxygen <=> Homogentisate + CO2 (R02521, EC 1.13.11.27). Catalysed by 4-hydroxyphenylpyruvate dioxygenase: hppD (HEP81_04895).
* 2-Polyprenyl-6-methoxy-1,4-benzoquinone + S-Adenosyl-L-methionine <=> 2-Polyprenyl-3-methyl-6-methoxy-1,4-benzoquinone + S-Adenosyl-L-homocysteine (R08774). Catalysed by demethylmenaquinone methyltransferase / 2-methoxy-6-polyprenyl-1,4-benzoquinol methylase: HEP81_03365.

[Compounds on the reference map, across all species]
L-Tyrosine; 4-Hydroxybenzoate; p-Coumaroyl-CoA; Chorismate; Geranyl diphosphate; Geranylgeranyl diphosphate; Ubiquinol; Ubiquinone; trans-Cinnamate; Homogentisate; 4-Coumarate; Menaquinone; Isochorismate; 3-(4-Hydroxyphenyl)pyruvate; Phylloquinone; alpha-Tocopherol; gamma-Tocopherol; 2-Succinylbenzoate; 4-Hydroxybenzoyl-CoA; 2-Succinylbenzoyl-CoA; Phylloquinol; 1,4-Dihydroxy-2-naphthoate; (R)-3-(4-Hydroxyphenyl)lactate; 4-(beta-D-Glucosyloxy)benzoate; all-trans-Nonaprenyl diphosphate; Phytyl diphosphate; 2-Polyprenylphenol; (1R,6R)-6-Hydroxy-2-succinylcyclohexa-2,4-diene-1-carboxylate; Menaquinol; all-trans-Polyprenyl diphosphate; 4-Hydroxy-3-polyprenylbenzoate; Vitamin K1 epoxide; Spirodilactone; Geranylhydroquinone; 2-Phytyl-1,4-naphthoquinone; delta-Tocopherol; beta-Tocopherol; alpha-Tocotrienol; beta-Tocotrienol; gamma-Tocotrienol; delta-Tocotrienol; 1,4-Dihydroxy-2-naphthoyl-CoA; 2-Methyl-6-phytylquinol; 2,3-Dimethyl-5-phytylquinol; 2-Succinyl-5-enolpyruvyl-6-hydroxy-3-cyclohexene-1-carboxylate; Plastoquinol-9; Futalosine; Dehypoxanthine futalosine; Cyclic dehypoxanthine futalosine; 1,4-Dihydroxy-6-naphthoate; Shikonin; 2-Polyprenyl-6-hydroxyphenol; 2-Polyprenyl-6-methoxyphenol; 3,4-Dihydroxy-5-polyprenylbenzoate; 3-Methoxy-4-hydroxy-5-polyprenylbenzoate; 2-Polyprenyl-3-methyl-6-methoxy-1,4-benzoquinone; 2-Polyprenyl-3-methyl-5-hydroxy-6-methoxy-1,4-benzoquinone; 2-Methyl-6-solanyl-1,4-benzoquinol; Geranyl-hydroxybenzoate; 3''-Hydroxy-geranylhydroquinone; Deoxyshikonin; Dihydroechinofuran; Dihydroshikonofuran; Demethylmenaquinol; 2-Methoxy-6-all-trans-polyprenyl-1,4-benzoquinol; 5-Methoxy-2-methyl-3-(all-trans-polyprenyl)benzene-1,4-diol; 2,3-Epoxymenaquinone; 6-Geranylgeranyl-2-methylbenzene-1,4-diol; 6-Geranylgeranyl-2,3-dimethylbenzene-1,4-diol; 3-[(1-Carboxyvinyl)oxy]benzoate; 6-Amino-6-deoxyfutalosine; Demethylphylloquinol; 3-Demethylubiquinol; 2-Carboxy-1,4-naphthoquinone

This pathway is Ubiquinone and other terpenoid-quinone biosynthesis - Streptomyces griseofuscus.
KEGG pathway sgf00130
Class: Metabolism > Metabolism of cofactors and vitamins

Ubiquinone (UQ), also called coenzyme Q, and plastoquinone (PQ) are electron carriers in oxidative phosphorylation and photosynthesis, respectively. The quinoid nucleus of ubiquinone is derived from the shikimate pathway; 4-hydroxybenzoate is directly formed from chorismate in bacteria, while it can be formed from either chorismate or tyrosine in yeast. The following biosynthesis of terpenoid moiety involves reactions of prenylation, decarboxylation, and three hydroxylations alternating with three methylations. The order of these reactions are somewhat different between bacteria and yeast. Phylloquinone (vitamin K1), menaquinone (vitamin K2), and tocopherol (vitamin E) are fat-soluble vitamins. Phylloquinone is a compound present in all photosynthetic plants serving as a cofactor for photosystem I-mediated electron transport. Menaquinone is an obligatory component of the electron-transfer pathway in bacteria.

[Modules complete in this genome]
* Menaquinone biosynthesis, futalosine pathway (M00930)

[Related pathways]
* Oxidative phosphorylation; Phenylalanine, tyrosine and tryptophan biosynthesis; Terpenoid backbone biosynthesis
